# Novobiocin biosynthesis - Streptomyces decoyicus
KEGG pathway sdw00401
Organism: Streptomyces decoyicus (Prokaryotes > Bacteria > Actinomycetota > Streptomyces)
Projected from a reference pathway through KEGG orthologs, so not all of it need apply to this organism.
Class: Metabolism > Biosynthesis of other secondary metabolites

Reactions
L-Tyrosine <=> 3-(4-Hydroxyphenyl)pyruvate. L-Tyrosine + 2-Oxoglutarate <=> 3-(4-Hydroxyphenyl)pyruvate + L-Glutamate (R00734, EC 2.6.1.1, 2.6.1.9). Catalysed by aspartate aminotransferase: K7C20_16725; histidinol-phosphate aminotransferase: hisC (K7C20_19355), cobC (K7C20_08840), K7C20_09725.
Prephenate => 3-(4-Hydroxyphenyl)pyruvate. Prephenate + NAD+ <=> 3-(4-Hydroxyphenyl)pyruvate + CO2 + NADH + H+ (R01728, EC 1.3.1.12). Catalysed by prephenate dehydrogenase: K7C20_08240.
